Organism: Phenylobacterium haematophilum. Proteins placed by automatic annotation (unreviewed entries).

Member: glycine hydroxymethyltransferase (EC 2.1.2.1); D-alanine 2-hydroxymethyltransferase (EC 2.1.2.7). Genes: glyA (GGQ61_000799, A0A839ZY42)
  (6R)-5,10-methylene-5,6,7,8-tetrahydrofolate + glycine + H2O = (6S)-5,6,7,8-tetrahydrofolate + L-serine [RHEA:15481]
  (6R)-5,10-methylene-5,6,7,8-tetrahydrofolate + D-alanine + H2O = 2-methylserine + (6S)-5,6,7,8-tetrahydrofolate [RHEA:10064]
Member: methylenetetrahydrofolate reductase (NADH) (EC 1.5.1.54); methylenetetrahydrofolate reductase [NAD(P)H] (EC 1.5.1.20). Genes: GGQ61_003110 (A0A840A545)
  (6S)-5-methyl-5,6,7,8-tetrahydrofolate + NAD(+) = (6R)-5,10-methylene-5,6,7,8-tetrahydrofolate + NADH + H(+) [RHEA:19821]
Member: methenyltetrahydrofolate cyclohydrolase (EC 3.5.4.9); methylenetetrahydrofolate dehydrogenase (NADP(+)) (EC 1.5.1.5). Genes: folD (GGQ61_000199, A0A839ZWB6)
  (6R)-5,10-methenyltetrahydrofolate + H2O = (6R)-10-formyltetrahydrofolate + H(+) [RHEA:23700]
  (6R)-5,10-methylene-5,6,7,8-tetrahydrofolate + NADP(+) = (6R)-5,10-methenyltetrahydrofolate + NADPH [RHEA:22812]

Pathway: tetrahydrofolate interconversion (one-carbon metabolism) in Phenylobacterium haematophilum.
